Organism: Litoreibacter roseus. Proteins placed by automatic annotation (unreviewed entries).

Sub-pathway: phosphatidylglycerol from CDP-diacylglycerol
Step 2 of 2: phosphatidylglycerophosphatase (EC 3.1.3.27). Genes: pgpA (KIN_39650, A0A6N6JKP9)
  a 1,2-diacyl-sn-glycero-3-phospho-(1'-sn-glycero-3'-phosphate) + H2O = a 1,2-diacyl-sn-glycero-3-phospho-(1'-sn-glycerol) + phosphate [RHEA:33751]

Pathway: phosphatidylglycerol biosynthesis (phospholipid metabolism) in Litoreibacter roseus.
